Organism: Solanum lycopersicum
Source: MapMan bin assignment (MapMan store resource 539)

Cysteine desulfurase (1):
- Solyc02g091900

Scaffold protein (2):
- LOC101252070 (iron-sulfur cluster assembly protein 1)
- Solyc07g007450

Frataxin (1):
- LOC101265146 (frataxin, mitochondrial)

Factor (1):
LOC101253174

Adrenodoxin (2):
- LOC101246790 (uncharacterized LOC101246790)
- LOC101265666 (uncharacterized LOC101265666)

Adrenodoxin oxidoreductase (1):
Solyc01g102490

Glutaredoxin maturation factor (1):
LOC101266646

Redox-dependent regulator (1):
LOC101268264

MapMan bin: Coenzyme metabolism > iron-sulfur cluster assembly machinery > mitochondrial ISC system > assembly phase
Identifier: 7.11.2.1
Parent bin: Coenzyme metabolism > iron-sulfur cluster assembly machinery > mitochondrial ISC system
Child terms with annotated genes: Coenzyme metabolism > iron-sulfur cluster assembly machinery > mitochondrial ISC system > assembly phase > cysteine desulfurase (NFS1) (1); Coenzyme metabolism > iron-sulfur cluster assembly machinery > mitochondrial ISC system > assembly phase > scaffold protein (ISU) (2); Coenzyme metabolism > iron-sulfur cluster assembly machinery > mitochondrial ISC system > assembly phase > frataxin (1); Coenzyme metabolism > iron-sulfur cluster assembly machinery > mitochondrial ISC system > assembly phase > assembly factor (ISD11) (1); Coenzyme metabolism > iron-sulfur cluster assembly machinery > mitochondrial ISC system > assembly phase > adrenodoxin (FDX) (2); Coenzyme metabolism > iron-sulfur cluster assembly machinery > mitochondrial ISC system > assembly phase > adrenodoxin oxidoreductase (FDXR) (1); Coenzyme metabolism > iron-sulfur cluster assembly machinery > mitochondrial ISC system > assembly phase > glutaredoxin maturation factor (GRXS15) (1); Coenzyme metabolism > iron-sulfur cluster assembly machinery > mitochondrial ISC system > assembly phase > redox-dependent regulator (BolA4) (1)
